arsenate reduction (respiratory)

Organism: Zea mays B73
Source: MaizeGDB_E2P2_B73 E2P2 pathway table (computationally predicted pathway/genome database)

Identifier: PWY-4601
Pathway class: Anaerobic Respiration
Expected taxonomic range: Bacteria

Steps:
1. arsenous acid + an oxidized electron carrier + H2O <=> arsenate + a reduced two electron carrier + 2 H+ (EC 1.20.99.1; 1.20.99.1-RXN)
   enzyme: arsenate reductase (donor), encoded by Zm00001eb394010

Genes (1): Zm00001eb394010
